# Pentose phosphate pathway - Elizabethkingia miricola
KEGG pathway elb00030
Organism: Elizabethkingia miricola (Prokaryotes > Bacteria > Bacteroidota > Elizabethkingia)
Derived from the reference map by orthology, which does not show that the pathway is active here.
Class: Metabolism > Carbohydrate metabolism

Pentose phosphate pathway (Pentose phosphate cycle) (module M00004, complete in this genome)
Step 1: beta-D-Glucose 6-phosphate => D-Glucono-1,5-lactone 6-phosphate. beta-D-Glucose 6-phosphate + NADP+ <=> D-Glucono-1,5-lactone 6-phosphate + NADPH + H+ (R02736, EC 1.1.1.363, 1.1.1.49). Catalysed by glucose-6-phosphate 1-dehydrogenase: zwf (VO54_00017). Alternatively: beta-D-Glucose 6-phosphate + NAD+ <=> D-Glucono-1,5-lactone 6-phosphate + NADH + H+ (R10907, EC 1.1.1.363). Catalysed by glucose-6-phosphate 1-dehydrogenase: zwf.
Step 2: D-Glucono-1,5-lactone 6-phosphate => 6-Phospho-D-gluconate. D-Glucono-1,5-lactone 6-phosphate + H2O <=> 6-Phospho-D-gluconate (R02035, EC 3.1.1.31). Catalysed by 6-phosphogluconolactonase: pgl_1 (VO54_00016); 6-phosphogluconolactonase: pgl_2 (VO54_00078), pgl_4 (VO54_01645).
Step 3: 6-Phospho-D-gluconate => D-Ribulose 5-phosphate. 6-Phospho-D-gluconate + NADP+ <=> D-Ribulose 5-phosphate + CO2 + NADPH + H+ (R01528, EC 1.1.1.44). Catalysed by 6-phosphogluconate dehydrogenase: gndA (VO54_00018). Alternatively: 6-Phospho-D-gluconate + NAD+ <=> D-Ribulose 5-phosphate + CO2 + NADH + H+ (R10221, EC 1.1.1.343). Catalysed by 6-phosphogluconate dehydrogenase: gndA.
Step 4: D-Ribulose 5-phosphate <=> D-Xylulose 5-phosphate (R01529, EC 5.1.3.1). Catalysed by ribulose-phosphate 3-epimerase: rpe (VO54_00436).
Step 5: From the product of step 3: D-Ribulose 5-phosphate <=> D-Ribose 5-phosphate. D-Ribose 5-phosphate <=> D-Ribulose 5-phosphate (R01056, EC 5.3.1.6). Catalysed by ribose 5-phosphate isomerase B: rpiB (VO54_02613).
Step 6: D-Ribose 5-phosphate + D-Xylulose 5-phosphate <=> Sedoheptulose 7-phosphate + D-Glyceraldehyde 3-phosphate. Sedoheptulose 7-phosphate + D-Glyceraldehyde 3-phosphate <=> D-Ribose 5-phosphate + D-Xylulose 5-phosphate (R01641, EC 2.2.1.1). Catalysed by transketolase: dxs (VO54_03420), tktB (VO54_03421).
Step 7: Sedoheptulose 7-phosphate + D-Glyceraldehyde 3-phosphate <=> D-Erythrose 4-phosphate + D-Fructose 6-phosphate (R08575, EC 2.2.1.2). Catalysed by transaldolase: tal (VO54_00501).
Step 8: D-Erythrose 4-phosphate + D-Xylulose 5-phosphate <=> D-Fructose 6-phosphate + D-Glyceraldehyde 3-phosphate. D-Fructose 6-phosphate + D-Glyceraldehyde 3-phosphate <=> D-Erythrose 4-phosphate + D-Xylulose 5-phosphate (R01067, EC 2.2.1.1). Catalysed by transketolase: dxs, tktB.
Step 9: D-Fructose 6-phosphate <=> alpha-D-Glucose 6-phosphate. alpha-D-Glucose 6-phosphate <=> D-Fructose 6-phosphate (R13199, EC 5.3.1.9). Catalysed by glucose-6-phosphate isomerase: pgi (VO54_02807).
Step 10: alpha-D-Glucose 6-phosphate <=> beta-D-Glucose 6-phosphate (R02739, EC 5.3.1.9). Catalysed by glucose-6-phosphate isomerase: pgi.

Formaldehyde assimilation, ribulose monophosphate pathway (module M00345, partly present)
Step 1: D-Ribulose 5-phosphate + Formaldehyde <=> D-arabino-Hex-3-ulose 6-phosphate. Reaction R05338. No gene is listed for this step.
Step 2: D-arabino-Hex-3-ulose 6-phosphate <=> D-Fructose 6-phosphate. Reaction R05339. No gene is listed for this step.
Step 3: D-Fructose 6-phosphate => D-Fructose 1,6-bisphosphate. ATP + D-Fructose 6-phosphate <=> ADP + D-Fructose 1,6-bisphosphate (R00756, EC 2.7.1.11). Catalysed by 6-phosphofructokinase 1: pfkA (VO54_01948).
Step 4: D-Fructose 1,6-bisphosphate <=> D-Glyceraldehyde 3-phosphate. D-Fructose 1,6-bisphosphate <=> Glycerone phosphate + D-Glyceraldehyde 3-phosphate (R01068, EC 4.1.2.13). Catalysed by fructose-bisphosphate aldolase, class II: fbaA (VO54_02732).

Further reactions
  2-Dehydro-3-deoxy-6-phospho-D-gluconate <=> D-Glyceraldehyde 3-phosphate + Pyruvate (R05605, EC 4.1.2.14). Catalysed by 2-dehydro-3-deoxyphosphogluconate aldolase / (4S)-4-hydroxy-2-oxoglutarate aldolase: kdgA_1 (VO54_01665), kdgA_2 (VO54_02387).
  D-Ribose 5-phosphate <=> 5-Phospho-alpha-D-ribose 1-diphosphate. ATP + D-Ribose 5-phosphate <=> AMP + 5-Phospho-alpha-D-ribose 1-diphosphate (R01049, EC 2.7.6.1). Catalysed by ribose-phosphate pyrophosphokinase: prs (VO54_02738).
  2-Dehydro-3-deoxy-D-gluconate => 2-Dehydro-3-deoxy-6-phospho-D-gluconate. ATP + 2-Dehydro-3-deoxy-D-gluconate <=> ADP + 2-Dehydro-3-deoxy-6-phospho-D-gluconate (R01541, EC 2.7.1.45). Catalysed by 2-dehydro-3-deoxygluconokinase: kdgK_1 (VO54_01666), kdgK_2 (VO54_02386).
  D-Fructose 1,6-bisphosphate => D-Fructose 6-phosphate. D-Fructose 1,6-bisphosphate + H2O <=> D-Fructose 6-phosphate + Orthophosphate (R00762, EC 3.1.3.11). Catalysed by fructose-1,6-bisphosphatase I: fbp (VO54_03507).
  alpha-D-Glucose 6-phosphate <=> beta-D-Fructose 6-phosphate (R02740, EC 5.3.1.9). Catalysed by glucose-6-phosphate isomerase: pgi.
  D-Ribose <=> D-Ribose 5-phosphate. ATP + D-Ribose <=> ADP + D-Ribose 5-phosphate (R01051, EC 2.7.1.15). Catalysed by ribokinase: rbsK (VO54_03277).
  alpha-D-Ribose 1-phosphate <=> D-Ribose 5-phosphate (R01057, EC 5.4.2.2). Catalysed by phosphoglucomutase: pgcA (VO54_00087).
  beta-D-Glucose <=> D-Glucono-1,5-lactone. beta-D-Glucose + NAD+ <=> D-Glucono-1,5-lactone + NADH + H+ (R01520, EC 1.1.1.47). Catalysed by glucose 1-dehydrogenase: VO54_03039.
  beta-D-Glucose <=> D-Glucono-1,5-lactone. beta-D-Glucose + NADP+ <=> D-Glucono-1,5-lactone + NADPH + H+ (R01521, EC 1.1.1.47). Catalysed by glucose 1-dehydrogenase: VO54_03039.
  2-Deoxy-D-ribose 5-phosphate <=> D-Glyceraldehyde 3-phosphate. 2-Deoxy-D-ribose 5-phosphate <=> D-Glyceraldehyde 3-phosphate + Acetaldehyde (R01066, EC 4.1.2.4). Catalysed by deoxyribose-phosphate aldolase: deoC1 (VO54_01977).
  Deoxyribose <=> 2-Deoxy-D-ribose 5-phosphate. 2-Deoxy-D-ribose 5-phosphate + ADP <=> Deoxyribose + ATP (R02750, EC 2.7.1.15). Catalysed by ribokinase: rbsK.

Modules complete in this genome
  Pentose phosphate pathway (Pentose phosphate cycle) (M00004)
  PRPP biosynthesis, ribose-5P => PRPP (M00005)
  Pentose phosphate pathway, oxidative phase, glucose-6P => ribulose-5P (M00006)
  Pentose phosphate pathway, non-oxidative phase, fructose-6P => ribose-5P (M00007)
